One subsystem of AGORA2 Lactobacillus kefiranofaciens ZW3, a genome-scale metabolic model of Lactobacillus kefiranofaciens ZW3, version 2.01: 5 reactions and 2 genes.
Reactions are grouped by the subsystem they have in other AGORA2 strains.

reaction | equation | compartment | EC | gene rule | PMID
1-deoxy-D-xylulose 5-phosphate synthase | Glyceraldehyde 3-phosphate + H+ + Pyruvate → CO2 + 1-deoxy-D-xylulose 5-phosphate | cytoplasm | 4.1.3.37 | WANG_RS00280 | -
geranylgeranyltranstransferase | 2-trans,6-trans,10-trans-geranylgeranyl diphosphate(3-) + Isopentenyl diphosphate → all-trans-Pentaprenyl diphosphate + Diphosphate | cytoplasm | 2.5.1.81 | WANG_RS01000 | -
trans-pentaprenyltranstransferase | Isopentenyl diphosphate + all-trans-Pentaprenyl diphosphate → all-trans-Hexaprenyl diphosphate + Diphosphate | cytoplasm | 2.5.1.90 | WANG_RS01000 | -
trans-hexaprenyltranstransferase | all-trans-Hexaprenyl diphosphate + Isopentenyl diphosphate → all-trans-Heptaprenyl diphosphate + Diphosphate | cytoplasm | 2.5.1.30 | unknown gene and WANG_RS01000 | -
all-trans-Heptaprenyltransferase | all-trans-Heptaprenyl diphosphate + Isopentenyl diphosphate → all-trans-Octaprenyl diphosphate + Diphosphate | cytoplasm | 2.5.1.90 | - | -

Genes: WANG_RS00280, WANG_RS01000

Subsystem: Terpenoid backbone biosynthesis